1686285.3 (emmamglass/ProbioticsAndWomensHealth): Aminobenzoate degradation
Organism: Leucobacter massiliensis
11 reactions and 19 genes.
The model file names no subsystems; reactions are grouped by the subsystem or pathway that their identifiers have in BiGG, VMH, KEGG or MetaCyc, so a group may be only a fragment of its pathway.
Identifiers like sala:ESZ53_09115 are KEGG genes, often of other species, which seem to stand in for this genome's matching genes.

1. Nitrile aminohydrolase (rxn03870_c), EC 3.5.5.1
   Cyanobenzene + 2 H2O <-> Benzoate + NH3  (cytosol)
   Genes: sala:ESZ53_09115

2. Acylamide aminohydrolase (rxn03869_c), EC 3.5.1.4
   Benzamide + H2O -> NH3 + Benzoate  (cytosol)
   Genes: vei:Veis_0353 or mvq:MYVA_0904 or ltr:EVS81_09355 or ltr:EVS81_13490 or lagg:B0E33_10030 or mih:BJP65_08795 or mvq:MYVA_1393

3. 3-O-Methylgallate:oxygen 4,5-oxidoreductase (decyclizing) (rxn02983_c), EC 1.13.11.8
   3-O-Methylgallate + O2 -> Methanol + 2-Pyrone-4,6-dicarboxylate + H+  (cytosol)
   Genes: artp:E5206_14135

4. (S)-2-Hydroxy-2-Phenylacetate:Acceptor 2-Oxidoreductase (rxn07479_c), EC 1.1.99.31
   (S)-Mandelate + FMN <-> Benzoylformate + FMNH2  (cytosol)
   Genes: bhm:D558_0941

5. vanillin:NAD oxidoreductase (rxn03969_c), EC 1.2.1.67
   Vanillin + H2O + NAD <-> NADH + 2 H+ + Vanillate  (cytosol)
   Genes: phr:C6569_00880 or pstg:E8M01_18255

6. vanillate:oxygen oxidoreductase (demethylating) (rxn03586_c), EC 1.14.13.82
   Vanillate + NADH + O2 + H+ -> Protocatechuate + H2O + NAD + Formaldehyde  (cytosol)
   Genes: xga:BI317_22070 or krs:EQG70_02565

7. 3-O-methylgallate:tetrahydrofolate N-methyltransferase (rxn16131_c), EC 2.1.1.-
   Tetrahydrofolate + 3-O-Methylgallate <-> 5-Methyltetrahydrofolate + Gallate  (cytosol)
   Genes: mlv:CVS47_03141 or msed:E3O41_03730

8. Gallate:Oxygen Oxidoreductase (rxn16409_c), EC 1.13.11.57
   O2 + Gallate -> 4-Oxalomesaconate + 2 H+  (cytosol)
   Genes: artp:E5206_14135

9. 5-carboxyvanillate 5-carboxy-lyase (vanillate-forming) (rxn16138_c)
   4-Hydroxy-5-methoxy-1,3-benzenedicarboxylate + H+ -> CO2 + Vanillate  (cytosol)
   Genes: brf:E4M01_02255

10. 4-nitrophenol,NADH:oxygen oxidoreductase (2-hydroxylating) (rxn02165_c), EC 1.14.13.29
   PNP + NADH + O2 + H+ <-> 4-Nitrocatechol + H2O + NAD  (cytosol)
   Genes: mih:BJP65_03160

11. phenol,NADPH:oxogen oxidoreductase (2-hydroxylating) (rxn00586_c), EC 1.14.13.7
   Phenol + NADPH + O2 + H+ -> H2O + NADP + Catechol  (cytosol)
   Genes: ltr:EVS81_13865

Genes: sala:ESZ53_09115, vei:Veis_0353, mvq:MYVA_0904, ltr:EVS81_09355, ltr:EVS81_13490, lagg:B0E33_10030, mih:BJP65_08795, mvq:MYVA_1393, artp:E5206_14135, xga:BI317_22070, krs:EQG70_02565, bhm:D558_0941, phr:C6569_00880, pstg:E8M01_18255, mlv:CVS47_03141, msed:E3O41_03730, brf:E4M01_02255, mih:BJP65_03160, ltr:EVS81_13865